L-threonine biosynthesis in Pasteurella dagmatis ATCC 43325

Class: Amino-acid biosynthesis. Proteins placed by automatic annotation (unreviewed entries).

Sub-pathway: L-threonine from L-aspartate
Step 1 of 5: aspartate kinase (EC 2.7.2.4). Genes: lysC (HMPREF0621_0408, C9PN34)
  L-aspartate + ATP = 4-phospho-L-aspartate + ADP [RHEA:23776]
Step 1 of 5: aspartate kinase (EC 2.7.2.4); homoserine dehydrogenase (EC 1.1.1.3). Genes: thrA (HMPREF0621_1055, C9PPY1)
  L-aspartate + ATP = 4-phospho-L-aspartate + ADP [RHEA:23776]
  L-homoserine + NAD(+) = L-aspartate 4-semialdehyde + NADH + H(+) [RHEA:15757]
  L-homoserine + NADP(+) = L-aspartate 4-semialdehyde + NADPH + H(+) [RHEA:15761]
Step 2 of 5: aspartate-semialdehyde dehydrogenase (EC 1.2.1.11). Genes: asd (HMPREF0621_0771, C9PP47)
  L-aspartate 4-semialdehyde + phosphate + NADP(+) = 4-phospho-L-aspartate + NADPH + H(+) [RHEA:24284]
Step 4 of 5: homoserine kinase (EC 2.7.1.39). Genes: thrB (HMPREF0621_1054, C9PPY0)
  L-homoserine + ATP = O-phospho-L-homoserine + ADP + H(+) [RHEA:13985]
Step 5 of 5: threonine synthase (EC 4.2.3.1). Genes: thrC (HMPREF0621_1053, C9PPX9)
  O-phospho-L-homoserine + H2O = L-threonine + phosphate [RHEA:10840]
